Organism: Gelidibacter sediminis. Proteins placed by automatic annotation (unreviewed entries).

Sub-pathway: (S)-3-hydroxy-3-methylglutaryl-CoA from (R)-mevalonate
Step 1 of 1: hydroxymethylglutaryl-CoA reductase (EC 1.1.1.88). Genes: BXY82_0345 (A0A4R7Q7J4)
  (R)-mevalonate + 2 NAD(+) + CoA = (3S)-3-hydroxy-3-methylglutaryl-CoA + 2 NADH + 2 H(+) [RHEA:14833]

Pathway: (R)-mevalonate degradation (metabolic intermediate metabolism) in Gelidibacter sediminis.
